Fatty acid beta-oxidation in [Bacillus] enclensis

Class: Lipid metabolism. Proteins placed by automatic annotation (unreviewed entries).

Member: 3-hydroxyacyl-CoA dehydrogenase (EC 1.1.1.35). Genes: GA0061094_4026 (A0A1C4DNP6)
  a (3S)-3-hydroxyacyl-CoA + NAD(+) = a 3-oxoacyl-CoA + NADH + H(+) [RHEA:22432]
